Chorismate biosynthesis in Marinomonas polaris DSM 16579

Class: Metabolic intermediate biosynthesis. Proteins placed by automatic annotation (unreviewed entries).

Sub-pathway: chorismate from D-erythrose 4-phosphate and phosphoenolpyruvate
Step 1 of 7: 3-deoxy-7-phosphoheptulonate synthase (EC 2.5.1.54). Genes: SAMN02745753_04304 (A0A1M5LMS3)
  D-erythrose 4-phosphate + phosphoenolpyruvate + H2O = 7-phospho-2-dehydro-3-deoxy-D-arabino-heptonate + phosphate [RHEA:14717]
Step 2 of 7: 3-dehydroquinate synthase (EC 4.2.3.4). Genes: aroB (SAMN02745753_03355, A0A1M5HET1)
  7-phospho-2-dehydro-3-deoxy-D-arabino-heptonate = 3-dehydroquinate + phosphate [RHEA:21968]
Step 3 of 7: 3-dehydroquinate dehydratase (EC 4.2.1.10). Genes: aroQ (SAMN02745753_02637, A0A1M5EGQ4)
  3-dehydroquinate = 3-dehydroshikimate + H2O [RHEA:21096]
Step 4 of 7: shikimate dehydrogenase (NADP(+)) (EC 1.1.1.25). Genes: aroE (SAMN02745753_01064, A0A1M4XFQ0), aroE (SAMN02745753_01073, A0A1M4XI36), SAMN02745753_02640 (A0A1M5EHN3)
  shikimate + NADP(+) = 3-dehydroshikimate + NADPH + H(+) [RHEA:17737]
Step 5 of 7: shikimate kinase (EC 2.7.1.71). Genes: aroK (SAMN02745753_03356, A0A1M5HEM5)
  shikimate + ATP = 3-phosphoshikimate + ADP + H(+) [RHEA:13121]
Step 6 of 7: 3-phosphoshikimate 1-carboxyvinyltransferase (EC 2.5.1.19). Genes: aroA (SAMN02745753_04260, A0A1M5LIS5)
  3-phosphoshikimate + phosphoenolpyruvate = 5-O-(1-carboxyvinyl)-3-phosphoshikimate + phosphate [RHEA:21256]
Step 7 of 7: chorismate synthase (EC 4.2.3.5). Genes: aroC (SAMN02745753_01417, A0A1M4ZJD4)
  5-O-(1-carboxyvinyl)-3-phosphoshikimate = chorismate + phosphate [RHEA:21020]
